MapMan bin: Protein homeostasis > ubiquitin-proteasome system > N-degron pathways
Species: Micromonas commoda
Database: MapMan bin assignment (PLAZA 5.0)
Identifier: 19.2.1
Parent bin: Protein homeostasis > ubiquitin-proteasome system
Child terms with annotated genes: Protein homeostasis > ubiquitin-proteasome system > N-degron pathways > Ac/N-degron pathway (2); Protein homeostasis > ubiquitin-proteasome system > N-degron pathways > Arg/N-degron pathway (4); Protein homeostasis > ubiquitin-proteasome system > N-degron pathways > Pro/N-degron pathway (3)

Protein homeostasis > ubiquitin-proteasome system > N-degron pathways > Ac/N-degron pathway (2):
MCO14G158, MCO12G395

Protein homeostasis > ubiquitin-proteasome system > N-degron pathways > Arg/N-degron pathway (4):
- MCO11G538
- MCO04G508
- MCO15G553
- MCO16G654

Protein homeostasis > ubiquitin-proteasome system > N-degron pathways > Pro/N-degron pathway (3):
MCO01G564, MCO15G328, MCO15G705
